One subsystem of AGORA2 Klebsiella oxytoca ERR2221335, a genome-scale metabolic model of Klebsiella oxytoca ERR2221335, version 2.01: 190 reactions and 30 genes (part 1 of 2).
Reactions are grouped by the subsystem they have in other AGORA2 strains.

reaction | equation | compartment | EC | gene rule | PMID
14-methyl-hexa-decanoyl-ACP[acyl-carrier-protein] transferase | 14-methyl-hexa-decanoyl-ACP + CoA ⇌ acyl carrier protein + fa12coa,Anteiso-C17:0 CoA Anteisoheptadecanoyl-CoA | cytoplasm | 2.3.1.180 | ERR2221335.contigs.RAST.CDS.3840 or ERR2221335.contigs.RAST.CDS.5292 | -
2-methylbutanoyl-CoA[acyl-carrier-protein] transferase | 2-methylbutanoyl-CoA(4-) + acyl carrier protein ⇌ 2-methylbutanoyl-ACP,2-methylbutyryl-ACP + CoA | cytoplasm | 2.3.1.180 | ERR2221335.contigs.RAST.CDS.3840 or ERR2221335.contigs.RAST.CDS.5292 | -
12-methyl-tetra-decanoyl-ACP[acyl-carrier-protein] transferase | 12-methyl-tetra-decanoyl-ACP + CoA ⇌ acyl carrier protein + fa4coa,Anteiso-C15:0 CoA Anteisopentadecanoyl-CoA | cytoplasm | 2.3.1.180 | ERR2221335.contigs.RAST.CDS.5292 or ERR2221335.contigs.RAST.CDS.3840 | -
2-methylpropionyl-CoA[acyl-carrier-protein] transferase | acyl carrier protein + isobutyryl-CoA(4-) ⇌ 2-methylpropionyl-ACP,isobutyryl-ACP + CoA | cytoplasm | 2.3.1.180 | ERR2221335.contigs.RAST.CDS.5292 or ERR2221335.contigs.RAST.CDS.3840 | -
14-methyl-pentadecanoyl-ACP[acyl-carrier-protein] transferase | 14-methyl-pentadecanoyl-ACP + CoA ⇌ acyl carrier protein + fa6coa,Iso-C16:0 CoA Isohexadecanoyl-CoA | cytoplasm | 2.3.1.180 | ERR2221335.contigs.RAST.CDS.3840 or ERR2221335.contigs.RAST.CDS.5292 | -
15-methyl-hexa-decanoyl-ACP[acyl-carrier-protein] transferase | 15-methyl-hexa-decanoyl-ACP + CoA ⇌ acyl carrier protein + fa11coa, Iso-C17:0 CoA Isoheptadecanoyl-CoA | cytoplasm | 2.3.1.180 | ERR2221335.contigs.RAST.CDS.3840 or ERR2221335.contigs.RAST.CDS.5292 | -
13-methyl-tetra-decanoyl-ACP[acyl-carrier-protein] transferase | 13-methyl-tetra-decanoyl-ACP + CoA ⇌ acyl carrier protein + fa3coa,Iso-C15:0 CoA Isopentadecanoyl-CoA | cytoplasm | 2.3.1.180 | ERR2221335.contigs.RAST.CDS.3840 or ERR2221335.contigs.RAST.CDS.5292 | -
12-methyl-tridecanoyl-ACP[acyl-carrier-protein] transferase | 12-methyl-tridecanoyl-ACP + CoA ⇌ acyl carrier protein + fa1coa,Iso-C14:0 CoA Isotetradecanoyl-CoA | cytoplasm | 2.3.1.180 | ERR2221335.contigs.RAST.CDS.5292 or ERR2221335.contigs.RAST.CDS.3840 | -
3-methylbutanoyl-CoA[acyl-carrier-protein] transferase | acyl carrier protein + Isovaleryl-CoA ⇌ 3-methylbutanoyl-ACP,isovaleryl-ACP + CoA | cytoplasm | 2.3.1.180 | ERR2221335.contigs.RAST.CDS.3840 or ERR2221335.contigs.RAST.CDS.5292 | -
hexadecanoyl-ACP[acyl-carrier-protein] transferase | CoA + Palmitoyl-ACP (n-C16:0ACP) ⇌ acyl carrier protein + Palmitoyl-CoA (n-C16:0CoA) | cytoplasm | 2.3.1.180 | ERR2221335.contigs.RAST.CDS.5292 or ERR2221335.contigs.RAST.CDS.3840 | -
stearyl-ACP[acyl-carrier-protein] transferase | CoA + Octadecanoyl-ACP (n-C18:0ACP) ⇌ acyl carrier protein + Stearoyl-CoA (n-C18:0CoA) | cytoplasm | 2.3.1.180 | ERR2221335.contigs.RAST.CDS.5292 or ERR2221335.contigs.RAST.CDS.3840 | -
tetradecanoyl-ACP[acyl-carrier-protein] transferase | CoA + Myristoyl-ACP (n-C14:0ACP) ⇌ acyl carrier protein + Tetradecanoyl-CoA (n-C14:0CoA) | cytoplasm | 2.3.1.180 | ERR2221335.contigs.RAST.CDS.3840 or ERR2221335.contigs.RAST.CDS.5292 | -
myristoyl-1-acylglycerol-3-phosphate O-acyltransferase | 1-tetradecanoyl-sn-glycerol 3-phosphate + Tetradecanoyl-CoA (n-C14:0CoA) → CoA + 1,2-ditetradecanoyl-sn-glycerol 3-phosphate | cytoplasm | 2.3.1.51 | ERR2221335.contigs.RAST.CDS.2714 | -
CDP-diacylglycerol synthetase (n-C14:0) | CTP + H+ + 1,2-ditetradecanoyl-sn-glycerol 3-phosphate → CDP-1,2-ditetradecanoylglycerol + Diphosphate | cytoplasm | 2.7.7.41 | ERR2221335.contigs.RAST.CDS.2014 | -
CDP-Diacylglycerol pyrophostatase (n-C14:0) | CDP-1,2-ditetradecanoylglycerol + H2O → CMP + 2 H+ + 1,2-ditetradecanoyl-sn-glycerol 3-phosphate | cytoplasm | 3.6.1.26 | ERR2221335.contigs.RAST.CDS.1058 | -
Phosphatidylglycerol synthase (n-C14:0) | CDP-1,2-ditetradecanoylglycerol + Glycerol 3-phosphate → CMP + H+ + Phosphatidylglycerophosphate (ditetradecanoyl, n-C14:0) | cytoplasm | 2.7.8.5 | ERR2221335.contigs.RAST.CDS.2436 | -
phosphatidylglycerol phosphate phosphatase (n-C14:0) | H2O + Phosphatidylglycerophosphate (ditetradecanoyl, n-C14:0) → Phosphatidylglycerol (ditetradecanoyl, n-C14:0) + phosphate | cytoplasm | 3.1.3.27 | ERR2221335.contigs.RAST.CDS.4517 or ERR2221335.contigs.RAST.CDS.1919 | -
myristoyl-cardiolipin synthase | 2 Phosphatidylglycerol (ditetradecanoyl, n-C14:0) ⇌ cardiolipin (tetratetradecanoyl, n-C14:0) + Glycerol | cytoplasm | 2.7.8.- | ERR2221335.contigs.RAST.CDS.4080 or ERR2221335.contigs.RAST.CDS.1783 | -
palmitoyl-cardiolipin synthase | 2 Phosphatidylglycerol (dihexadecanoyl, n-C16:0) ⇌ cardiolipin (tetrahexadecanoyl, n-C16:0) + Glycerol | cytoplasm | 2.7.8.- | ERR2221335.contigs.RAST.CDS.4080 or ERR2221335.contigs.RAST.CDS.1783 | -
stearoyl-cardiolipin synthase | 2 Phosphatidylglycerol (dioctadecanoyl, n-C18:0) ⇌ cardiolipin (tetraoctadecanoyl, n-C18:0) + Glycerol | cytoplasm | 2.7.8.- | ERR2221335.contigs.RAST.CDS.1783 or ERR2221335.contigs.RAST.CDS.4080 | -
anteisopentadecanoyl-cardiolipin synthase | 2 Phosphatidylglycerol (12-methyl-tetradecanoyl, anteiso-C15) ⇌ cardiolipin (12-methyl-tetradecanoyl, anteiso-C15) + Glycerol | cytoplasm | 2.7.8.- | ERR2221335.contigs.RAST.CDS.4080 or ERR2221335.contigs.RAST.CDS.1783 | -
anteisoheptadecanoyl-cardiolipin synthase | 2 Phosphatidylglycerol (14-methyl-hexadecanoyl, anteiso-C17) ⇌ cardiolipin (14-methyl-hexadecanoyl, anteiso-C17) + Glycerol | cytoplasm | 2.7.8.- | ERR2221335.contigs.RAST.CDS.1783 or ERR2221335.contigs.RAST.CDS.4080 | -
isotetradecanoyl-cardiolipin synthase | 2 Phosphatidylglycerol (12-methyltridecanoyl, iso-C14) ⇌ cardiolipin (12-methyl-tridecanoyl, iso-C14) + Glycerol | cytoplasm | 2.7.8.- | ERR2221335.contigs.RAST.CDS.4080 or ERR2221335.contigs.RAST.CDS.1783 | -
isopentadecanoyl-cardiolipin synthase | 2 Phosphatidylglycerol (13-methyltetradecanoyl, iso-C15) ⇌ cardiolipin (13-methyl-tetradecanoyl, iso-C15) + Glycerol | cytoplasm | 2.7.8.- | ERR2221335.contigs.RAST.CDS.1783 or ERR2221335.contigs.RAST.CDS.4080 | -
isohexadecanoyl-cardiolipin synthase | 2 Phosphatidylglycerol (14-methylpentadecanoyl, iso-C16) ⇌ cardiolipin (14-methyl-pentadecanoyl, iso-C16) + Glycerol | cytoplasm | 2.7.8.- | ERR2221335.contigs.RAST.CDS.4080 or ERR2221335.contigs.RAST.CDS.1783 | -
isoheptadecanoyl-cardiolipin synthase | 2 Phosphatidylglycerol (15-methyl-hexadecanoyl, iso-C17) ⇌ cardiolipin (15-methyl-hexadecanoyl, iso-C17) + Glycerol | cytoplasm | 2.7.8.- | ERR2221335.contigs.RAST.CDS.4080 or ERR2221335.contigs.RAST.CDS.1783 | -
Glycerol dehydrogenase | Glycerol + NAD+ → glycerone + H+ + NADH | cytoplasm | 1.1.1.6 | ERR2221335.contigs.RAST.CDS.982 or ERR2221335.contigs.RAST.CDS.2669 or ERR2221335.contigs.RAST.CDS.415 | -
dihydroxyacetone kinase | ATP + glycerone → ADP + Dihydroxyacetone phosphate + H+ | cytoplasm | 2.7.1.29 | ERR2221335.contigs.RAST.CDS.2665 | -
Alkaline Phosphatase | Dihydroxyacetone phosphate + H2O → glycerone + phosphate | cytoplasm | 3.1.3.1 | ERR2221335.contigs.RAST.CDS.4559 | -
Glycerol-3-Phosphate Dehydrogenase (NAD) | Glycerol 3-phosphate + NAD+ ⇌ Dihydroxyacetone phosphate + H+ + NADH | cytoplasm | 1.1.1.94 | ERR2221335.contigs.RAST.CDS.1107 | -
Glycerol Kinase | ATP + Glycerol → ADP + Glycerol 3-phosphate + H+ | cytoplasm | 2.7.1.30 | ERR2221335.contigs.RAST.CDS.1054 | -
glycerol-3-phosphate acyltransferase (C12:0) | Dodecanoyl-ACP (n-C12:0ACP) + Glycerol 3-phosphate → 1-acyl-sn-glycerol 3-phosphate(2-) + acyl carrier protein | cytoplasm | 2.3.1.15 | ERR2221335.contigs.RAST.CDS.3056 or (ERR2221335.contigs.RAST.CDS.3842 and ERR2221335.contigs.RAST.CDS.2686) | -
1-tetradecanoyl-sn-glycerol 3-phosphate O-acyltransferase (n-C12:0) | 1-acyl-sn-glycerol 3-phosphate(2-) + Dodecanoyl-ACP (n-C12:0ACP) → acyl carrier protein + 1,2-didodecanoyl-sn-glycerol 3-phosphate | cytoplasm | 2.3.1.51 | ERR2221335.contigs.RAST.CDS.2714 | -
CDP-diacylglycerol synthetase (n-C12:0) | CTP + H+ + 1,2-didodecanoyl-sn-glycerol 3-phosphate → CDP-1,2-didodecanoylglycerol + Diphosphate | cytoplasm | 2.7.7.41 | ERR2221335.contigs.RAST.CDS.2014 | -
CDP-Diacylglycerol pyrophostatase (n-C12:0) | CDP-1,2-didodecanoylglycerol + H2O → CMP + 2 H+ + 1,2-didodecanoyl-sn-glycerol 3-phosphate | cytoplasm | 3.6.1.26 | ERR2221335.contigs.RAST.CDS.1058 | -
Phosphatidylglycerol synthase (n-C12:0) | CDP-1,2-didodecanoylglycerol + Glycerol 3-phosphate → CMP + H+ + Phosphatidylglycerophosphate (didodecanoyl, n-C12:0) | cytoplasm | 2.7.8.5 | ERR2221335.contigs.RAST.CDS.2436 | -
phosphatidylglycerol phosphate phosphatase (n-C14:0) | H2O + Phosphatidylglycerophosphate (didodecanoyl, n-C12:0) → Phosphatidylglycerol (didodecanoyl, n-C12:0) + phosphate | cytoplasm | 3.1.3.27 | ERR2221335.contigs.RAST.CDS.4517 or ERR2221335.contigs.RAST.CDS.1919 | -
Phosphatidylserine syntase (n-C12:0) | CDP-1,2-didodecanoylglycerol + L-serine → CMP + H+ + phosphatidylserine (didodecanoyl, n-C12:0) | cytoplasm | 2.7.8.8 | ERR2221335.contigs.RAST.CDS.3427 | -
Phosphatidylserine decarboxylase (n-C12:0) | H+ + phosphatidylserine (didodecanoyl, n-C12:0) → CO2 + phosphatidylethanolamine (didodecanoyl, n-C12:0) | cytoplasm | 4.1.1.65 | ERR2221335.contigs.RAST.CDS.2924 | -
Lysophospholipase L1 (2-acylglycerophosphotidate, n-C12:0) | 1-acyl-sn-glycerol 3-phosphate(2-) + H2O → laurate + Glycerol 3-phosphate + H+ | cytoplasm | 3.1.1.5 | ERR2221335.contigs.RAST.CDS.845 | -
glycerol-3-phosphate acyltransferase (C14:0) | Glycerol 3-phosphate + Myristoyl-ACP (n-C14:0ACP) → 1-tetradecanoyl-sn-glycerol 3-phosphate + acyl carrier protein | cytoplasm | 2.3.1.15 | ERR2221335.contigs.RAST.CDS.3056 or (ERR2221335.contigs.RAST.CDS.3842 and ERR2221335.contigs.RAST.CDS.2686) | -
1-tetradecanoyl-sn-glycerol 3-phosphate O-acyltransferase (n-C14:0) | 1-tetradecanoyl-sn-glycerol 3-phosphate + Myristoyl-ACP (n-C14:0ACP) → acyl carrier protein + 1,2-ditetradecanoyl-sn-glycerol 3-phosphate | cytoplasm | 2.3.1.51 | ERR2221335.contigs.RAST.CDS.2714 | -
Lysophospholipase L1 (2-acylglycerophosphotidate, n-C14:0) | 1-tetradecanoyl-sn-glycerol 3-phosphate + H2O → Glycerol 3-phosphate + H+ + tetradecanoate (n-C14:0) | cytoplasm | 3.1.1.5 | ERR2221335.contigs.RAST.CDS.845 | -
glycerol-3-phosphate acyltransferase (C14:1) | Glycerol 3-phosphate + cis-tetradec-7-enoyl-[acyl-carrier protein] (n-C14:1) → 1-tetradec-7-enoyl-sn-glycerol 3-phosphate + acyl carrier protein | cytoplasm | 2.3.1.15 | ERR2221335.contigs.RAST.CDS.3056 or (ERR2221335.contigs.RAST.CDS.2686 and ERR2221335.contigs.RAST.CDS.3842) | -
1-tetradec-7-enoyl-sn-glycerol 3-phosphate O-acyltransferase (n-C14:1) | 1-tetradec-7-enoyl-sn-glycerol 3-phosphate + cis-tetradec-7-enoyl-[acyl-carrier protein] (n-C14:1) → acyl carrier protein + 1,2-ditetradec-7-enoyl-sn-glycerol 3-phosphate | cytoplasm | 2.3.1.51 | ERR2221335.contigs.RAST.CDS.2714 | -
CDP-diacylglycerol synthetase (n-C14:1) | CTP + H+ + 1,2-ditetradec-7-enoyl-sn-glycerol 3-phosphate → CDP-1,2-ditetradec-7-enoylglycerol + Diphosphate | cytoplasm | 2.7.7.41 | ERR2221335.contigs.RAST.CDS.2014 | -
CDP-Diacylglycerol pyrophostatase (n-C14:1) | CDP-1,2-ditetradec-7-enoylglycerol + H2O → CMP + 2 H+ + 1,2-ditetradec-7-enoyl-sn-glycerol 3-phosphate | cytoplasm | 3.6.1.26 | ERR2221335.contigs.RAST.CDS.1058 | -
Phosphatidylglycerol synthase (n-C14:1) | CDP-1,2-ditetradec-7-enoylglycerol + Glycerol 3-phosphate → CMP + H+ + Phosphatidylglycerophosphate (ditetradec-7-enoyl, n-C14:1) | cytoplasm | 2.7.8.5 | ERR2221335.contigs.RAST.CDS.2436 | -
phosphatidylglycerol phosphate phosphatase (n-C14:1) | H2O + Phosphatidylglycerophosphate (ditetradec-7-enoyl, n-C14:1) → Phosphatidylglycerol (ditetradec-7-enoyl, n-C14:1) + phosphate | cytoplasm | 3.1.3.27 | ERR2221335.contigs.RAST.CDS.4517 or ERR2221335.contigs.RAST.CDS.1919 | -
Phosphatidylserine syntase (n-C14:1) | CDP-1,2-ditetradec-7-enoylglycerol + L-serine → CMP + H+ + phosphatidylserine (ditetradec-7-enoyl, n-C14:1) | cytoplasm | 2.7.8.8 | ERR2221335.contigs.RAST.CDS.3427 | -
Phosphatidylserine decarboxylase (n-C14:1) | H+ + phosphatidylserine (ditetradec-7-enoyl, n-C14:1) → CO2 + phosphatidylethanolamine (ditetradec-7-enoyl, n-C14:1) | cytoplasm | 4.1.1.65 | ERR2221335.contigs.RAST.CDS.2924 | -
Lysophospholipase L1 (2-acylglycerophosphotidate, n-C14:1) | 1-tetradec-7-enoyl-sn-glycerol 3-phosphate + H2O → Glycerol 3-phosphate + H+ + tetradecenoate (n-C14:1) | cytoplasm | 3.1.1.5 | ERR2221335.contigs.RAST.CDS.845 | -
glycerol-3-phosphate acyltransferase (C16:0) | Glycerol 3-phosphate + Palmitoyl-ACP (n-C16:0ACP) → 1-hexadecanoyl-sn-glycerol 3-phosphate + acyl carrier protein | cytoplasm | 2.3.1.15 | ERR2221335.contigs.RAST.CDS.3056 or (ERR2221335.contigs.RAST.CDS.2686 and ERR2221335.contigs.RAST.CDS.3842) | -
palmitoyl-1-acylglycerol-3-phosphate O-acyltransferase | 1-hexadecanoyl-sn-glycerol 3-phosphate + Palmitoyl-CoA (n-C16:0CoA) → CoA + 1,2-dihexadecanoyl-sn-glycerol 3-phosphate | cytoplasm | 2.3.1.51 | ERR2221335.contigs.RAST.CDS.2714 | -
CDP-diacylglycerol synthetase (n-C16:0) | CTP + H+ + 1,2-dihexadecanoyl-sn-glycerol 3-phosphate → CDP-1,2-dihexadecanoylglycerol + Diphosphate | cytoplasm | 2.7.7.41 | ERR2221335.contigs.RAST.CDS.2014 | -
CDP-Diacylglycerol pyrophostatase (n-C16:0) | CDP-1,2-dihexadecanoylglycerol + H2O → CMP + 2 H+ + 1,2-dihexadecanoyl-sn-glycerol 3-phosphate | cytoplasm | 3.6.1.26 | ERR2221335.contigs.RAST.CDS.1058 | -
Phosphatidylglycerol synthase (n-C16:0) | CDP-1,2-dihexadecanoylglycerol + Glycerol 3-phosphate → CMP + H+ + Phosphatidylglycerophosphate (dihexadecanoyl, n-C16:0) | cytoplasm | 2.7.8.5 | ERR2221335.contigs.RAST.CDS.2436 | -
phosphatidylglycerol phosphate phosphatase (n-C16:0) | H2O + Phosphatidylglycerophosphate (dihexadecanoyl, n-C16:0) → Phosphatidylglycerol (dihexadecanoyl, n-C16:0) + phosphate | cytoplasm | 3.1.3.27 | ERR2221335.contigs.RAST.CDS.4517 or ERR2221335.contigs.RAST.CDS.1919 | -
Phosphatidylserine syntase (n-C16:0) | CDP-1,2-dihexadecanoylglycerol + L-serine → CMP + H+ + phosphatidylserine (dihexadecanoyl, n-C16:0) | cytoplasm | 2.7.8.8 | ERR2221335.contigs.RAST.CDS.3427 | -
Phosphatidylserine decarboxylase (n-C16:0) | H+ + phosphatidylserine (dihexadecanoyl, n-C16:0) → CO2 + phosphatidylethanolamine (dihexadecanoyl, n-C16:0) | cytoplasm | 4.1.1.65 | ERR2221335.contigs.RAST.CDS.2924 | -
1-hexadecanoyl-sn-glycerol 3-phosphate O-acyltransferase (n-C16:0) | 1-hexadecanoyl-sn-glycerol 3-phosphate + Palmitoyl-ACP (n-C16:0ACP) → acyl carrier protein + 1,2-dihexadecanoyl-sn-glycerol 3-phosphate | cytoplasm | 2.3.1.51 | ERR2221335.contigs.RAST.CDS.2714 | -
Lysophospholipase L1 (2-acylglycerophosphotidate, n-C16:0) | 1-hexadecanoyl-sn-glycerol 3-phosphate + H2O → Glycerol 3-phosphate + H+ + Hexadecanoate (n-C16:0) | cytoplasm | 3.1.1.5 | ERR2221335.contigs.RAST.CDS.845 | -
glycerol-3-phosphate acyltransferase (C16:1) | Glycerol 3-phosphate + cis-hexadec-9-enoyl-[acyl-carrier protein] (n-C16:1) → 1-hexadec-9-enoyl-sn-glycerol 3-phosphate + acyl carrier protein | cytoplasm | 2.3.1.15 | ERR2221335.contigs.RAST.CDS.3056 or (ERR2221335.contigs.RAST.CDS.3842 and ERR2221335.contigs.RAST.CDS.2686) | -
1-hexadec-7-enoyl-sn-glycerol 3-phosphate O-acyltransferase (n-C16:1) | 1-hexadec-9-enoyl-sn-glycerol 3-phosphate + cis-hexadec-9-enoyl-[acyl-carrier protein] (n-C16:1) → acyl carrier protein + 1,2-dihexadec-9-enoyl-sn-glycerol 3-phosphate | cytoplasm | 2.3.1.51 | ERR2221335.contigs.RAST.CDS.2714 | -
CDP-diacylglycerol synthetase (n-C16:1) | CTP + H+ + 1,2-dihexadec-9-enoyl-sn-glycerol 3-phosphate → CDP-1,2-dihexadec-9-enoylglycerol + Diphosphate | cytoplasm | 2.7.7.41 | ERR2221335.contigs.RAST.CDS.2014 | -
CDP-Diacylglycerol pyrophostatase (n-C16:1) | CDP-1,2-dihexadec-9-enoylglycerol + H2O → CMP + 2 H+ + 1,2-dihexadec-9-enoyl-sn-glycerol 3-phosphate | cytoplasm | 3.6.1.26 | ERR2221335.contigs.RAST.CDS.1058 | -
Phosphatidylglycerol synthase (n-C16:1) | CDP-1,2-dihexadec-9-enoylglycerol + Glycerol 3-phosphate → CMP + H+ + Phosphatidylglycerophosphate (dihexadec-9-enoyl, n-C16:1) | cytoplasm | 2.7.8.5 | ERR2221335.contigs.RAST.CDS.2436 | -
phosphatidylglycerol phosphate phosphatase (n-C16:1) | H2O + Phosphatidylglycerophosphate (dihexadec-9-enoyl, n-C16:1) → Phosphatidylglycerol (dihexadec-9-enoyl, n-C16:1) + phosphate | cytoplasm | 3.1.3.27 | ERR2221335.contigs.RAST.CDS.4517 or ERR2221335.contigs.RAST.CDS.1919 | -
Phosphatidylserine syntase (n-C16:1) | CDP-1,2-dihexadec-9-enoylglycerol + L-serine → CMP + H+ + phosphatidylserine (dihexadec-9-enoyl, n-C16:1) | cytoplasm | 2.7.8.8 | ERR2221335.contigs.RAST.CDS.3427 | -
Phosphatidylserine decarboxylase (n-C16:1) | H+ + phosphatidylserine (dihexadec-9-enoyl, n-C16:1) → CO2 + phosphatidylethanolamine (dihexadec-9enoyl, n-C16:1) | cytoplasm | 4.1.1.65 | ERR2221335.contigs.RAST.CDS.2924 | -
Lysophospholipase L1 (2-acylglycerophosphotidate, n-C16:1) | 1-hexadec-9-enoyl-sn-glycerol 3-phosphate + H2O → Glycerol 3-phosphate + H+ + Hexadecenoate (n-C16:1) | cytoplasm | 3.1.1.5 | ERR2221335.contigs.RAST.CDS.845 | -
glycerol-3-phosphate acyltransferase (C18:0) | Glycerol 3-phosphate + Octadecanoyl-ACP (n-C18:0ACP) → 1-octadecanoyl-sn-glycerol 3-phosphate + acyl carrier protein | cytoplasm | 2.3.1.15 | ERR2221335.contigs.RAST.CDS.3056 or (ERR2221335.contigs.RAST.CDS.2686 and ERR2221335.contigs.RAST.CDS.3842) | -
stearoyl-1-acylglycerol-3-phosphate O-acyltransferase | 1-octadecanoyl-sn-glycerol 3-phosphate + Stearoyl-CoA (n-C18:0CoA) → CoA + 1,2-dioctadecanoyl-sn-glycerol 3-phosphate | cytoplasm | 2.3.1.51 | ERR2221335.contigs.RAST.CDS.2714 | -
CDP-diacylglycerol synthetase (n-C18:0) | CTP + H+ + 1,2-dioctadecanoyl-sn-glycerol 3-phosphate → CDP-1,2-dioctadecanoylglycerol + Diphosphate | cytoplasm | 2.7.7.41 | ERR2221335.contigs.RAST.CDS.2014 | -
CDP-Diacylglycerol pyrophostatase (n-C18:0) | CDP-1,2-dioctadecanoylglycerol + H2O → CMP + 2 H+ + 1,2-dioctadecanoyl-sn-glycerol 3-phosphate | cytoplasm | 3.6.1.26 | ERR2221335.contigs.RAST.CDS.1058 | -
Phosphatidylglycerol synthase (n-C18:0) | CDP-1,2-dioctadecanoylglycerol + Glycerol 3-phosphate → CMP + H+ + Phosphatidylglycerophosphate (dioctadecanoyl, n-C18:0) | cytoplasm | 2.7.8.5 | ERR2221335.contigs.RAST.CDS.2436 | -
phosphatidylglycerol phosphate phosphatase (n-C18:0) | H2O + Phosphatidylglycerophosphate (dioctadecanoyl, n-C18:0) → Phosphatidylglycerol (dioctadecanoyl, n-C18:0) + phosphate | cytoplasm | 3.1.3.27 | ERR2221335.contigs.RAST.CDS.4517 or ERR2221335.contigs.RAST.CDS.1919 | -
Phosphatidylserine syntase (n-C18:0) | CDP-1,2-dioctadecanoylglycerol + L-serine → CMP + H+ + phosphatidylserine (dioctadecanoyl, n-C18:0) | cytoplasm | 2.7.8.8 | ERR2221335.contigs.RAST.CDS.3427 | -
Phosphatidylserine decarboxylase (n-C18:0) | H+ + phosphatidylserine (dioctadecanoyl, n-C18:0) → CO2 + phosphatidylethanolamine (dioctadecanoyl, n-C18:0) | cytoplasm | 4.1.1.65 | ERR2221335.contigs.RAST.CDS.2924 | -
1-octadecanoyl-sn-glycerol 3-phosphate O-acyltransferase (n-C18:0) | 1-octadecanoyl-sn-glycerol 3-phosphate + Octadecanoyl-ACP (n-C18:0ACP) → acyl carrier protein + 1,2-dioctadecanoyl-sn-glycerol 3-phosphate | cytoplasm | 2.3.1.51 | ERR2221335.contigs.RAST.CDS.2714 | -
Lysophospholipase L1 (2-acylglycerophosphotidate, n-C18:0) | 1-octadecanoyl-sn-glycerol 3-phosphate + H2O → Glycerol 3-phosphate + H+ + octadecanoate (n-C18:0) | cytoplasm | 3.1.1.5 | ERR2221335.contigs.RAST.CDS.845 | -
glycerol-3-phosphate acyltransferase (C18:1) | Glycerol 3-phosphate + cis-octadec-11-enoyl-[acyl-carrier protein] (n-C18:1) → 1-octadec-11-enoyl-sn-glycerol 3-phosphate + acyl carrier protein | cytoplasm | 2.3.1.15 | ERR2221335.contigs.RAST.CDS.3056 or (ERR2221335.contigs.RAST.CDS.3842 and ERR2221335.contigs.RAST.CDS.2686) | -
1-octadec-7-enoyl-sn-glycerol 3-phosphate O-acyltransferase (n-C18:1) | 1-octadec-11-enoyl-sn-glycerol 3-phosphate + cis-octadec-11-enoyl-[acyl-carrier protein] (n-C18:1) → acyl carrier protein + 1,2-dioctadec-11-enoyl-sn-glycerol 3-phosphate | cytoplasm | 2.3.1.51 | ERR2221335.contigs.RAST.CDS.2714 | -
CDP-diacylglycerol synthetase (n-C18:1) | CTP + H+ + 1,2-dioctadec-11-enoyl-sn-glycerol 3-phosphate → CDP-1,2-dioctadec-11-enoylglycerol + Diphosphate | cytoplasm | 2.7.7.41 | ERR2221335.contigs.RAST.CDS.2014 | -
CDP-Diacylglycerol pyrophostatase (n-C18:1) | CDP-1,2-dioctadec-11-enoylglycerol + H2O → CMP + 2 H+ + 1,2-dioctadec-11-enoyl-sn-glycerol 3-phosphate | cytoplasm | 3.6.1.26 | ERR2221335.contigs.RAST.CDS.1058 | -
Phosphatidylglycerol synthase (n-C18:1) | CDP-1,2-dioctadec-11-enoylglycerol + Glycerol 3-phosphate → CMP + H+ + Phosphatidylglycerophosphate (dioctadec-11-enoyl, n-C18:1) | cytoplasm | 2.7.8.5 | ERR2221335.contigs.RAST.CDS.2436 | -
phosphatidylglycerol phosphate phosphatase (n-C18:1) | H2O + Phosphatidylglycerophosphate (dioctadec-11-enoyl, n-C18:1) → Phosphatidylglycerol (dioctadec-11-enoyl, n-C18:1) + phosphate | cytoplasm | 3.1.3.27 | ERR2221335.contigs.RAST.CDS.4517 or ERR2221335.contigs.RAST.CDS.1919 | -
Phosphatidylserine syntase (n-C18:1) | CDP-1,2-dioctadec-11-enoylglycerol + L-serine → CMP + H+ + phosphatidylserine (dioctadec-11-enoyl, n-C18:1) | cytoplasm | 2.7.8.8 | ERR2221335.contigs.RAST.CDS.3427 | -
Phosphatidylserine decarboxylase (n-C18:1) | H+ + phosphatidylserine (dioctadec-11-enoyl, n-C18:1) → CO2 + phosphatidylethanolamine (dioctadec-11-enoyl, n-C18:1) | cytoplasm | 4.1.1.65 | ERR2221335.contigs.RAST.CDS.2924 | -
Lysophospholipase L1 (2-acylglycerophosphotidate, n-C18:1) | 1-octadec-11-enoyl-sn-glycerol 3-phosphate + H2O → Glycerol 3-phosphate + H+ + octadecenoate (n-C18:1) | cytoplasm | 3.1.1.5 | ERR2221335.contigs.RAST.CDS.845 | -
anteisopentadecanoyl-glycerol-3-phosphate O-acyltransferase | fa4coa,Anteiso-C15:0 CoA Anteisopentadecanoyl-CoA + Glycerol 3-phosphate + H+ → 1-anteisopentadecanoyl-sn-glycerol 3-phosphate (12-methyl-tetradecanoyl, anteiso-C15) + CoA | cytoplasm | 2.3.1.15 | ERR2221335.contigs.RAST.CDS.3056 or (ERR2221335.contigs.RAST.CDS.3842 and ERR2221335.contigs.RAST.CDS.2686) | -
anteisopentadecanoyl-1-acylglycerol-3-phosphate O-acyltransferase | 1-anteisopentadecanoyl-sn-glycerol 3-phosphate (12-methyl-tetradecanoyl, anteiso-C15) + fa4coa,Anteiso-C15:0 CoA Anteisopentadecanoyl-CoA → CoA + H+ + 1,2-dianteisopentadecanoyl-sn-glycerol 3-phosphate (12-methyl-tetradecanoyl, anteiso-C15) | cytoplasm | 2.3.1.51 | ERR2221335.contigs.RAST.CDS.2714 | -
anteisopentadecanoyl-phosphatidate cytidylyltransferase | CTP + H+ + 1,2-dianteisopentadecanoyl-sn-glycerol 3-phosphate (12-methyl-tetradecanoyl, anteiso-C15) → CDP-1,2-dianteisopentadecanoylglycerol (12-methyl-tetradecanoyl, anteiso-C15) + Diphosphate | cytoplasm | 2.7.7.41 | ERR2221335.contigs.RAST.CDS.2014 | -
anteisopentadecanoyl-CDPdiacylglycerolsn-glycerol-3-phosphate 3-phosphatidyltransferase | CDP-1,2-dianteisopentadecanoylglycerol (12-methyl-tetradecanoyl, anteiso-C15) + Glycerol 3-phosphate → CMP + H+ + Phosphatidylglycerophosphate (12-methyl-tetradecanoyl, anteiso-C15) | cytoplasm | 2.7.8.5 | ERR2221335.contigs.RAST.CDS.2436 | -
anteisopentadecanoyl-Phosphatidylglycerophosphate phosphohydrolase | H2O + Phosphatidylglycerophosphate (12-methyl-tetradecanoyl, anteiso-C15) → Phosphatidylglycerol (12-methyl-tetradecanoyl, anteiso-C15) + phosphate | cytoplasm | 3.1.3.27 | ERR2221335.contigs.RAST.CDS.4517 or ERR2221335.contigs.RAST.CDS.1919 | -
anteisopentadecanoyl-CDPdiacylglycerol-serine O-phosphatidyltransferase | CDP-1,2-dianteisopentadecanoylglycerol (12-methyl-tetradecanoyl, anteiso-C15) + L-serine → CMP + H+ + Phosphatidylserine (12-methyl-tetradecanoyl, anteiso-C15) | cytoplasm | 2.7.8.8 | ERR2221335.contigs.RAST.CDS.3427 | -
anteisopentadecanoyl-phosphatidylserine decarboxylase | H+ + Phosphatidylserine (12-methyl-tetradecanoyl, anteiso-C15) → CO2 + Phosphatidylethanolamine (12-methyl-tetradecanoyl, anteiso-C15) | cytoplasm | 4.1.1.65 | ERR2221335.contigs.RAST.CDS.2924 | -
anteisoheptadecanoyl-glycerol-3-phosphate O-acyltransferase | fa12coa,Anteiso-C17:0 CoA Anteisoheptadecanoyl-CoA + Glycerol 3-phosphate → 1-anteisoheptadecanoyl-sn-glycerol 3-phosphate (14-methyl-hexadecanoyl, anteiso-C17) + CoA | cytoplasm | 2.3.1.15 | ERR2221335.contigs.RAST.CDS.3056 or (ERR2221335.contigs.RAST.CDS.3842 and ERR2221335.contigs.RAST.CDS.2686) | -

Subsystem: Glycerophospholipid metabolism